Retinol metabolism in Odobenus rosmarus divergens

Class: Cofactor metabolism. Proteins placed by automatic annotation (unreviewed entries).

Member: NADP-retinol dehydrogenase (EC 1.1.1.300). Genes: RDH10 (A0A2U3W6Z8)
  all-trans-retinol + NADP(+) = all-trans-retinal + NADPH + H(+) [RHEA:25033]
Member: hydroperoxy icosatetraenoate dehydratase (EC 4.2.1.152). Genes: LOC101381962 (A0A2U3WGM1)
  all-trans-retinol + reduced [NADPH--hemoprotein reductase] + O2 = all-trans-retinal + oxidized [NADPH--hemoprotein reductase] + 2 H2O + H(+) [RHEA:42092]
  17beta-estradiol + reduced [NADPH--hemoprotein reductase] + O2 = 2-hydroxy-17beta-estradiol + oxidized [NADPH--hemoprotein reductase] + H2O + H(+) [RHEA:47212]
  estrone + reduced [NADPH--hemoprotein reductase] + O2 = 4-hydroxyestrone + oxidized [NADPH--hemoprotein reductase] + H2O + H(+) [RHEA:47292]
  estrone + reduced [NADPH--hemoprotein reductase] + O2 = 2-hydroxyestrone + oxidized [NADPH--hemoprotein reductase] + H2O + H(+) [RHEA:47208]
  (4Z,7Z,10Z,13Z,16Z,19Z)-docosahexaenoate + reduced [NADPH--hemoprotein reductase] + O2 = (19R,20S)-epoxy-(4Z,7Z,10Z,13Z,16Z)-docosapentaenoate + oxidized [NADPH--hemoprotein reductase] + H2O + H(+) [RHEA:52120]
  (5Z,8Z,11Z,14Z)-eicosatetraenoate + reduced [NADPH--hemoprotein reductase] + O2 = (14R,15S)-epoxy-(5Z,8Z,11Z)-eicosatrienoate + oxidized [NADPH--hemoprotein reductase] + H2O + H(+) [RHEA:49860]
  17beta-estradiol + reduced [NADPH--hemoprotein reductase] + O2 = 4-hydroxy-17beta-estradiol + oxidized [NADPH--hemoprotein reductase] + H2O + H(+) [RHEA:47280]
  all-trans-retinal + reduced [NADPH--hemoprotein reductase] + O2 = all-trans-retinoate + oxidized [NADPH--hemoprotein reductase] + H2O + 2 H(+) [RHEA:42088]
  (12S)-hydroperoxy-(5Z,8Z,10E,14Z)-eicosatetraenoate = 12-oxo-(5Z,8Z,10E,14Z)-eicosatetraenoate + H2O [RHEA:37947]
  (13S)-hydroperoxy-(9Z,11E)-octadecadienoate = 13-oxo-(9Z,11E)-octadecadienoate + H2O [RHEA:48716]
  (15S)-hydroperoxy-(5Z,8Z,11Z,13E)-eicosatetraenoate = 15-oxo-(5Z,8Z,11Z,13E)-eicosatetraenoate + H2O [RHEA:48636]
  (5S)-hydroperoxy-(6E,8Z,11Z,14Z)-eicosatetraenoate = 5-oxo-(6E,8Z,11Z,14Z)-eicosatetraenoate + H2O [RHEA:48632]
  (5Z,8Z,11Z,14Z,17Z)-eicosapentaenoate + reduced [NADPH--hemoprotein reductase] + O2 = (17R,18S)-epoxy-(5Z,8Z,11Z,14Z)-eicosatetraenoate + oxidized [NADPH--hemoprotein reductase] + H2O + H(+) [RHEA:39779]
  (5Z,8Z,11Z,14Z)-eicosatetraenoate + reduced [NADPH--hemoprotein reductase] + O2 = 19-hydroxy-(5Z,8Z,11Z,14Z)-eicosatetraenoate + oxidized [NADPH--hemoprotein reductase] + H2O + H(+) [RHEA:39759]
Member: hydroperoxy icosatetraenoate dehydratase (EC 4.2.1.152). Genes: LOC101382250 (A0A2U3WGK9)
  all-trans-retinol + reduced [NADPH--hemoprotein reductase] + O2 = all-trans-retinal + oxidized [NADPH--hemoprotein reductase] + 2 H2O + H(+) [RHEA:42092]
  estrone + reduced [NADPH--hemoprotein reductase] + O2 = 4-hydroxyestrone + oxidized [NADPH--hemoprotein reductase] + H2O + H(+) [RHEA:47292]
  17beta-estradiol + reduced [NADPH--hemoprotein reductase] + O2 = 2-hydroxy-17beta-estradiol + oxidized [NADPH--hemoprotein reductase] + H2O + H(+) [RHEA:47212]
  estrone + reduced [NADPH--hemoprotein reductase] + O2 = 2-hydroxyestrone + oxidized [NADPH--hemoprotein reductase] + H2O + H(+) [RHEA:47208]
  (5Z,8Z,11Z,14Z)-eicosatetraenoate + reduced [NADPH--hemoprotein reductase] + O2 = (14R,15S)-epoxy-(5Z,8Z,11Z)-eicosatrienoate + oxidized [NADPH--hemoprotein reductase] + H2O + H(+) [RHEA:49860]
  17beta-estradiol + reduced [NADPH--hemoprotein reductase] + O2 = 4-hydroxy-17beta-estradiol + oxidized [NADPH--hemoprotein reductase] + H2O + H(+) [RHEA:47280]
  (4Z,7Z,10Z,13Z,16Z,19Z)-docosahexaenoate + reduced [NADPH--hemoprotein reductase] + O2 = (19R,20S)-epoxy-(4Z,7Z,10Z,13Z,16Z)-docosapentaenoate + oxidized [NADPH--hemoprotein reductase] + H2O + H(+) [RHEA:52120]
  all-trans-retinal + reduced [NADPH--hemoprotein reductase] + O2 = all-trans-retinoate + oxidized [NADPH--hemoprotein reductase] + H2O + 2 H(+) [RHEA:42088]
  (5S)-hydroperoxy-(6E,8Z,11Z,14Z)-eicosatetraenoate = 5-oxo-(6E,8Z,11Z,14Z)-eicosatetraenoate + H2O [RHEA:48632]
  (13S)-hydroperoxy-(9Z,11E)-octadecadienoate = 13-oxo-(9Z,11E)-octadecadienoate + H2O [RHEA:48716]
  (15S)-hydroperoxy-(5Z,8Z,11Z,13E)-eicosatetraenoate = 15-oxo-(5Z,8Z,11Z,13E)-eicosatetraenoate + H2O [RHEA:48636]
  (12S)-hydroperoxy-(5Z,8Z,10E,14Z)-eicosatetraenoate = 12-oxo-(5Z,8Z,10E,14Z)-eicosatetraenoate + H2O [RHEA:37947]
  (5Z,8Z,11Z,14Z,17Z)-eicosapentaenoate + reduced [NADPH--hemoprotein reductase] + O2 = (17R,18S)-epoxy-(5Z,8Z,11Z,14Z)-eicosatetraenoate + oxidized [NADPH--hemoprotein reductase] + H2O + H(+) [RHEA:39779]
  (5Z,8Z,11Z,14Z)-eicosatetraenoate + reduced [NADPH--hemoprotein reductase] + O2 = 19-hydroxy-(5Z,8Z,11Z,14Z)-eicosatetraenoate + oxidized [NADPH--hemoprotein reductase] + H2O + H(+) [RHEA:39759]
